fatty acid elongation -- saturated

Organism: Escherichia coli Nissle 1917
Source: ECOL316435-WGSCyc 22.0 (computationally predicted pathway/genome database)

Identifier: FASYN-ELONG-PWY
Pathway class: Fatty Acid Biosynthesis
Linked pathways: an acetoacetyl-[acp] -> fatty acid biosynthesis initiation I
Evidence: computational

Reaction steps:
1. a 2,3,4-saturated fatty acyl-[acp] + a malonyl-[acp] => a 3-oxoacyl-[acp] + CO2 + a holo-[acyl-carrier protein] (EC 2.3.1.86, 2.3.1.85, 2.3.1.41; 3-OXOACYL-ACP-SYNTH-RXN)
   enzyme: FIG138576: 3-oxoacyl-[ACP] synthase, encoded by GNBM-4610
   enzyme: 3-oxoacyl-(acyl carrier protein) synthase, encoded by GNBM-2503
   enzyme: 3-oxoacyl-[acyl-carrier-protein] synthase, KASII, encoded by GNBM-3904
   enzyme: 3-oxoacyl-[ACP] synthase, encoded by GNBM-4625, GNBM-4613
   enzyme: 3-oxoacyl-[acyl-carrier-protein] synthase, encoded by GNBM-4287
   enzyme: 3-oxoacyl-[acyl-carrier-protein] synthase,KASIII, encoded by GNBM-3908
   enzyme: 3-oxoacyl-[acyl-carrier-protein] synthase, KASI, encoded by GNBM-322
2. a 3-oxoacyl-[acp] + NADPH + H+ => a (3R)-3-hydroxyacyl-[acyl-carrier protein] + NADP+ (EC 2.3.1.86, 2.3.1.85, 1.1.1.100; 3-OXOACYL-ACP-REDUCT-RXN)
   enzyme: 3-oxoacyl-[acyl-carrier protein] reductase, encoded by GNBM-109, GNBM-414, GNBM-108, GNBM-2784, GNBM-3906
   enzyme: 3-oxoacyl-[ACP] reductase, encoded by GNBM-4611
3. a (3R)-3-hydroxyacyl-[acyl-carrier protein] => a trans-2-enoyl-[acyl-carrier protein] + H2O (EC 2.3.1.86, 2.3.1.85, 4.2.1.59; 3-HYDROXYDECANOYL-ACP-DEHYDR-RXN)
   enzyme: 3-hydroxydecanoyl-[acyl-carrier-protein] dehydratase, encoded by GNBM-2027
   enzyme: 3-hydroxydecanoyl-[ACP] dehydratase, encoded by GNBM-4612
   enzyme: (3R)-hydroxymyristoyl-[acyl carrier protein] dehydratase, encoded by GNBM-3674
4. a trans-2-enoyl-[acyl-carrier protein] + NADH + H+ => a 2,3,4-saturated fatty acyl-[acp] + NAD+ (EC 1.3.1.9; ENOYL-ACP-REDUCT-NADH-RXN)
   no enzyme is linked to this step in the database
5. NADPH + a trans-2-enoyl-[acyl-carrier protein] + H+ => a 2,3,4-saturated fatty acyl-[acp] + NADP+ (EC 2.3.1.86, 2.3.1.85, 1.3.1.10; ENOYL-ACP-REDUCT-NADPH-RXN)
   no enzyme is linked to this step in the database
   follows step 3

Genes (17): GNBM-4610, GNBM-2503, GNBM-3904, GNBM-4625, GNBM-4287, GNBM-3908, GNBM-322, GNBM-4613, GNBM-109, GNBM-4611, GNBM-414, GNBM-108, GNBM-2784, GNBM-3906, GNBM-2027, GNBM-4612, GNBM-3674
